Organism: Sagittula marina. Proteins placed by automatic annotation (unreviewed entries).

Member: pyrroloquinoline-quinone synthase (EC 1.3.3.11). Genes: pqqC (GGQ68_001535, A0A7W6DL22)
  6-(2-amino-2-carboxyethyl)-7,8-dioxo-1,2,3,4,7,8-hexahydroquinoline-2,4-dicarboxylate + 3 O2 = pyrroloquinoline quinone + 2 H2O2 + 2 H2O + H(+) [RHEA:10692]
Member: PqqA peptide cyclase (EC 1.21.98.4). Genes: pqqE (GGQ68_001533, A0A7W6GTH1)
  [PQQ precursor protein] + S-adenosyl-L-methionine = E-Y cross-linked-[PQQ precursor protein] + 5'-deoxyadenosine + L-methionine + H(+) [RHEA:56836]
Other members. Genes: pqqA (GGQ68_001537, A0A7W6DLK0), pqqB (GGQ68_001536, A0A7W6DLW3), GGQ68_001534 (A0A7W6GRR8)

Pathway: pyrroloquinoline quinone biosynthesis (cofactor biosynthesis) in Sagittula marina.
